Protein lipoylation via endogenous pathway in Apibacter mensalis

Class: Protein modification. Proteins placed by automatic annotation (unreviewed entries).

Sub-pathway: protein N(6)-(lipoyl)lysine from octanoyl-[acyl-carrier-protein]
Step 1 of 2: lipoyl(octanoyl) transferase (EC 2.3.1.181). Genes: lipB (Ga0061079_11339, A0A0X3ASB1)
  octanoyl-[ACP] + L-lysyl-[protein] = N(6)-octanoyl-L-lysyl-[protein] + holo-[ACP] + H(+) [RHEA:17665]
Step 2 of 2: lipoyl synthase (EC 2.8.1.8). Genes: lipA (Ga0061079_101213, A0A110BIM7)
  [[Fe-S] cluster scaffold protein carrying a second [4Fe-4S](2+) cluster] + N(6)-octanoyl-L-lysyl-[protein] + 2 oxidized [2Fe-2S]-[ferredoxin] + 2 S-adenosyl-L-methionine + 4 H(+) = [[Fe-S] cluster scaffold protein] + N(6)-[(R)-dihydrolipoyl]-L-lysyl-[protein] + 4 Fe(3+) + 2 hydrogen sulfide + 2 5'-deoxyadenosine + 2 L-methionine + 2 reduced [2Fe-2S]-[ferredoxin] [RHEA:16585]
